# Nutrient uptake > nitrogen assimilation > glutamate deamination > glutamate dehydrogenase

Organism: Zea mays
Source: MapMan bin assignment (MapMan store resource 537)

Genes assigned to this bin (4):
- LOC542220 (glutamic dehydrogenase 1)
- Zm00001d016419
- LOC100502380 (Amino acid dehydrogenase family protein)
- LOC100193614 (glutamic dehydrogenase2)

Identifier: 25.1.5.1
Parent bin: Nutrient uptake > nitrogen assimilation > glutamate deamination
